# D-Amino acid metabolism - Nonomuraea gerenzanensis
KEGG pathway ngn00470
Organism: Nonomuraea gerenzanensis (Prokaryotes > Bacteria > Actinomycetota > Nonomuraea)
Genes are placed on KEGG's reference pathway by orthology. The organism may not use every step.
Class: Metabolism > Metabolism of other amino acids

## Reactions
- cis-4-Hydroxy-D-proline => 1-Pyrroline-4-hydroxy-2-carboxylate. cis-4-Hydroxy-D-proline + Acceptor <=> 1-Pyrroline-4-hydroxy-2-carboxylate + Reduced acceptor (R11428, EC 1.5.99.-). Catalysed by D-hydroxyproline dehydrogenase subunit beta: LCN96_36050; D-hydroxyproline dehydrogenase subunit alpha: LCN96_36040.
- 1-Pyrroline-4-hydroxy-2-carboxylate => 2,5-Dioxopentanoate. 1-Pyrroline-4-hydroxy-2-carboxylate + H2O <=> 2,5-Dioxopentanoate + Ammonia (R02280, EC 3.5.4.22). Catalysed by 1-pyrroline-4-hydroxy-2-carboxylate deaminase: LCN96_36035, LCN96_34980.
- D-Arginine => D-Ornithine. D-Arginine + H2O <=> D-Ornithine + Urea (R02458, EC 3.5.3.10). Catalysed by guanidinobutyrase / D-arginase: speB (LCN96_10105).
- L-Arginine <=> D-Arginine (R00567, EC 5.1.1.10). Catalysed by amino-acid racemase: LCN96_53850.
- L-Alanine <=> D-Alanine (R00401, EC 5.1.1.1). Catalysed by alanine racemase: alr (LCN96_04955).
- D-Alanine => D-Alanyl-D-alanine. ATP + 2 D-Alanine <=> ADP + Orthophosphate + D-Alanyl-D-alanine (R01150, EC 6.3.2.4). Catalysed by D-alanine-D-alanine ligase: LCN96_47620, LCN96_53860, LCN96_56055.
- L-Aspartate <=> D-Aspartate (R00491, EC 5.1.1.13). Catalysed by aspartate racemase: LCN96_04045.
- L-Glutamine <=> D-Glutamine (R00579, EC 5.1.1.10). Catalysed by amino-acid racemase: LCN96_53850.
- D-Glutamine => D-Glutamate. D-Glutamine + H2O <=> D-Glutamate + Ammonia (R01579, EC 3.5.1.2). Catalysed by phosphoribosylformylglycinamidine synthase subunit PurQ / glutaminase: purQ (LCN96_52835).
- D-Glutamate => UDP-N-acetylmuramoyl-L-alanyl-D-glutamate. ATP + UDP-N-acetylmuramoyl-L-alanine + D-Glutamate <=> ADP + Orthophosphate + UDP-N-acetylmuramoyl-L-alanyl-D-glutamate (R02783, EC 6.3.2.9). Catalysed by UDP-N-acetylmuramoylalanine--D-glutamate ligase: murD (LCN96_18375).
- L-Glutamate <=> D-Glutamate (R00260, EC 5.1.1.3). Catalysed by glutamate racemase: murI (LCN96_09315).
- L-Serine <=> D-Serine (R00589, EC 5.1.1.10). Catalysed by amino-acid racemase: LCN96_53850.
- L-Ornithine <=> D-Ornithine (R00672, EC 5.1.1.10). Catalysed by amino-acid racemase: LCN96_53850.
- D-Phenylalanine => Phenylpyruvate. D-Phenylalanine + H2O + Quinone <=> Phenylpyruvate + Ammonia + Hydroquinone (R01374, EC 1.4.5.1). Catalysed by D-amino-acid dehydrogenase: LCN96_45470.
- L-Cysteine <=> D-Cysteine (R00903, EC 5.1.1.10). Catalysed by amino-acid racemase: LCN96_53850.
- L-Proline <=> D-Proline (R01255, EC 5.1.1.4). Catalysed by proline racemase: LCN96_36025, LCN96_36030.
- LL-2,6-Diaminoheptanedioate <=> meso-2,6-Diaminoheptanedioate (R02735, EC 5.1.1.7). Catalysed by diaminopimelate epimerase: dapF (LCN96_11800).
- meso-2,6-Diaminoheptanedioate => L-Lysine. meso-2,6-Diaminoheptanedioate <=> L-Lysine + CO2 (R00451, EC 4.1.1.20). Catalysed by diaminopimelate decarboxylase: LCN96_45070, LCN96_49155, lysA (LCN96_08825), lysA (LCN96_20965).
- L-Lysine <=> D-Lysine (R00460, EC 5.1.1.10). Catalysed by amino-acid racemase: LCN96_53850.

## Compounds on the reference map, across all species
Pyruvate; L-Glutamate; 2-Oxoglutarate; Oxaloacetate; Glycine; L-Alanine; L-Lysine; L-Aspartate; L-Arginine; L-Glutamine; L-Serine; L-Methionine; L-Ornithine; L-Phenylalanine; Acetaldehyde; L-Cysteine; D-Alanine; Putrescine; L-Histidine; L-Proline; Phenylpyruvate; L-Threonine; D-Glutamate; D-Aspartate; 5-Aminopentanoate; 2,5-Dioxopentanoate; D-Ornithine; N-Acetyl-L-glutamate; LL-2,6-Diaminoheptanedioate; meso-2,6-Diaminoheptanedioate; UDP-N-acetylmuramoyl-L-alanyl-D-glutamate; D-Lysine; D-Serine; D-Proline; D-Arginine; D-Cysteine; D-Glutamine; D-Threonine; D-Methionine; D-Alanyl-D-alanine; 5-Amino-2-oxopentanoic acid; Hydroxyproline; 4-Methylthio-2-oxobutanoic acid; Bacitracin; Cadaverine; D-Lombricine; 5-Oxo-D-proline; D-Phenylalanine; N-Phospho-D-lombricine; 6-Amino-2-oxohexanoate; 2-Amino-4-oxopentanoic acid; cis-4-Hydroxy-D-proline; 1-Pyrroline-2-carboxylate; 5-Guanidino-2-oxopentanoate; 5-D-Glutamyl-D-glutamyl-peptide; (2R,4S)-2,4-Diaminopentanoate; O-D-Alanyl-poly(ribitol phosphate); 1-Pyrroline-4-hydroxy-2-carboxylate; D-Alanyl-alanyl-poly(glycerolphosphate); (2R,5S)-2,5-Diaminohexanoate; N-Acetyl-D-phenylalanine; 2-Amino-5-oxohexanoate; Linatine; 2-Oxo-4-hydroxy-5-aminovalerate; Pyrrole-2-carboxylate; D-Histidine; Staphylopine; (2S)-2-Amino-4-{[(1R)-1-carboxy-2-(1H-imidazol-4-yl)ethyl]amino}butanoate; N-Acetyl-D-glutamate

## Related pathways
- Glycolysis / Gluconeogenesis; Citrate cycle (TCA cycle); Alanine, aspartate and glutamate metabolism; Glycine, serine and threonine metabolism; Cysteine and methionine metabolism; Lysine biosynthesis; Lysine degradation; Arginine and proline metabolism; Histidine metabolism; Phenylalanine metabolism; Peptidoglycan biosynthesis; Pyruvate metabolism
